Organism: Victivallis lenta. Proteins placed by automatic annotation (unreviewed entries).

Sub-pathway: L-lactaldehyde and glycerone phosphate from L-fucose
Step 1 of 3: L-fucose isomerase (EC 5.3.1.25). Genes: fucI (FYJ85_13455, A0A844G510)
  L-fucose = L-fuculose [RHEA:17233]

Pathway: L-fucose degradation (carbohydrate degradation) in Victivallis lenta.
